Fatty acid beta-oxidation in Gulbenkiania mobilis

Class: Lipid metabolism. Proteins placed by automatic annotation (unreviewed entries).

Member: long-chain-acyl-CoA dehydrogenase (EC 1.3.8.8); medium-chain acyl-CoA dehydrogenase (EC 1.3.8.7). Genes: Ga0061063_1392 (A0A0K6GV91)
  a long-chain 2,3-saturated fatty acyl-CoA + oxidized [electron-transfer flavoprotein] + H(+) = a long-chain (2E)-enoyl-CoA + reduced [electron-transfer flavoprotein] [RHEA:17721]
  a medium-chain 2,3-saturated fatty acyl-CoA + oxidized [electron-transfer flavoprotein] + H(+) = a medium-chain (2E)-enoyl-CoA + reduced [electron-transfer flavoprotein] [RHEA:14477]
Member: 3-hydroxyacyl-CoA dehydrogenase (EC 1.1.1.35). Genes: Ga0061063_1395 (A0A0K6GVD4)
  a (3S)-3-hydroxyacyl-CoA + NAD(+) = a 3-oxoacyl-CoA + NADH + H(+) [RHEA:22432]
Other members. Genes: Ga0061063_2189 (A0A0K6H1L5)
